MapMan bin: Protein homeostasis > autophagy > phagophore expansion > ATG8-phosphatidylethanolamine conjugation system
Species: Setaria viridis
Database: MapMan bin assignment (PLAZA 5.0)
Identifier: 19.3.3.4
Parent bin: Protein homeostasis > autophagy > phagophore expansion
Child terms with annotated genes: Protein homeostasis > autophagy > phagophore expansion > ATG8-phosphatidylethanolamine conjugation system > ubiquitin-fold protein (ATG8) (4); Protein homeostasis > autophagy > phagophore expansion > ATG8-phosphatidylethanolamine conjugation system > ATG8-maturation peptidase (ATG4) (1); Protein homeostasis > autophagy > phagophore expansion > ATG8-phosphatidylethanolamine conjugation system > ATG8-conjugation E2 protein (ATG3) (1)

Protein homeostasis > autophagy > phagophore expansion > ATG8-phosphatidylethanolamine conjugation system > ubiquitin-fold protein (ATG8) (4):
LOC117846016 LOC117853153 LOC117861346 LOC117865336

Protein homeostasis > autophagy > phagophore expansion > ATG8-phosphatidylethanolamine conjugation system > ATG8-maturation peptidase (ATG4) (1):
LOC117848536

Protein homeostasis > autophagy > phagophore expansion > ATG8-phosphatidylethanolamine conjugation system > ATG8-conjugation E2 protein (ATG3) (1):
- LOC117839752 (autophagy-related protein 3)
